L-leucine degradation V (oxidative Stickland reaction) in Corynebacterium pseudopelargi
Subsystem of Corynebacterium-Pseudopelargi (paromita98/RECONSTRUCTION-OF-GENOME-SCALE-METABOLIC-MODEL), a genome-scale metabolic model of Corynebacterium pseudopelargi. It holds 3 reactions and 1 gene.

1. L-Leucine:2-oxoglutarate aminotransferase, EC 2.6.1.42
   2-Oxoglutarate + L-Leucine <=> L-Glutamate + 4MOP  (cytosol)
   Genes: NZ_CP033898_1_774040_775125

2. L-Valine:2-oxoglutarate aminotransferase, EC 2.6.1.42
   2-Oxoglutarate + L-Valine <=> L-Glutamate + 3-Methyl-2-oxobutanoate  (cytosol)
   Genes: NZ_CP033898_1_774040_775125

3. L-Isoleucine:2-oxoglutarate aminotransferase, EC 2.6.1.42
   2-Oxoglutarate + L-Isoleucine <=> L-Glutamate + 3MOP  (cytosol)
   Genes: NZ_CP033898_1_774040_775125